Ligilactobacillus saerimneri M-11
=================================

Carbohydrate-active enzymes of this genome, by CAZy family (locus or protein name [GenBank protein]).
Taxonomy ID: 228229
Lineage: cellular organisms; Bacteria; Bacillati; Bacillota; Bacilli; Lactobacillales; Lactobacillaceae; Ligilactobacillus
Glycoside Hydrolases (GH) in 9 proteins; GlycosylTransferases (GT) in 16 proteins; Carbohydrate Esterases (CE) in 1 proteins; Carbohydrate-Binding Modules (CBM) in 8 proteins

GH3 (1): V3C97_04415 [WVZ41162.1]
GH13 (2): V3C97_06480 [WVZ41524.1]; V3C97_07650 (TreC) [WVZ41738.1]
GH31 (1): V3C97_06780 [WVZ41579.1]
GH32 (1): V3C97_00085 [WVZ41777.1]
GH73 (2): V3C97_06560 [WVZ41536.1]; V3C97_05790 [WVZ41405.1]
GH73+CBM50+CBM50+CBM50+CBM50+CBM50+CBM50 (1): V3C97_02325 [WVZ42151.1]
GT2 (5): V3C97_06170 [WVZ41465.1]; V3C97_07040 (fragment) [WVZ41628.1]; V3C97_07050 [WVZ41630.1]; V3C97_06870 [WVZ41596.1]; V3C97_00040 [WVZ41768.1]
GT4 (5): V3C97_06165 (fragment) [WVZ41464.1]; V3C97_05375 [WVZ41327.1]; V3C97_07010 [WVZ41622.1]; V3C97_05380 [WVZ41328.1]; V3C97_07005 [WVZ41621.1]
GT28 (1): V3C97_04645 (MurG) [WVZ41207.1]
GT51 (2): V3C97_02585 [WVZ42194.1]; V3C97_03910 [WVZ41071.1]
GT119 (2): V3C97_04505 [WVZ41179.1]; V3C97_04930 [WVZ41259.1]
GT122 (1): V3C97_07000 [WVZ41620.1]
CE9 (1): V3C97_07345 (NagA) [WVZ41681.1]
CBM34+GH13 (1): V3C97_00455 [WVZ41846.1]
CBM50 (4): V3C97_05415 [WVZ41335.1]; V3C97_03445 [WVZ42358.1]; V3C97_07310 [WVZ41675.1]; V3C97_06175 [WVZ41466.1]
CBM50+CBM50 (2): V3C97_06260 [WVZ41482.1]; V3C97_00475 [WVZ41850.1]